MapMan bin: RNA processing > RNA surveillance > mRNA deadenylation-dependent decay > exoribonuclease (XRN4)
Species: Utricularia gibba
Database: MapMan bin assignment (PLAZA 5.0)
Identifier: 16.4.2.3
Parent bin: RNA processing > RNA surveillance > mRNA deadenylation-dependent decay

Genes assigned to this bin (1):
- unitig_578.g16760
